Target: M0R8S8
Organism: Rattus norvegicus (translated from human by orthology)
Identifier: M0R8S8

Regulation collected from pathway and interaction resources:
Rps6ka5 activates (majority of sources) or inhibits M0R8S8 [HPRD, HPRD-phos, PhosphoPoint, PhosphoSite, SIGNOR, SPIKE, Wang, dbPTM, iPTMnet, phosphoELM; PMID 11438671, 12773393, 17924679, 20166139, 10469656, 12213813, 10739259]
Prkaca inhibits M0R8S8 [HPRD, HPRD-phos, PhosphoPoint, PhosphoSite, SIGNOR, iPTMnet, phosphoELM; PMID 10739259, 11438671, 12773393, 17924679, 20068231, 20166139]
Prkca inhibits M0R8S8 [HINT, HPRD, HPRD-phos, PhosphoPoint, PhosphoSite, SIGNOR, iPTMnet, phosphoELM; PMID 10739259, 11438671, 12773393, 17924679, 20068231, 20166139]
Rps6ka3 inhibits M0R8S8 [HINT, HPRD, HPRD-phos, PhosphoPoint, PhosphoSite, SIGNOR, iPTMnet, phosphoELM; PMID 10739259, 11438671, 12773393, 17924679, 20068231, 20166139]
Rps6ka4 activates M0R8S8 [HPRD, HPRD-phos, PhosphoPoint, PhosphoSite, SIGNOR, SPIKE, iPTMnet, phosphoELM; PMID 11438671, 12773393, 17924679, 20166139]
Csnk2a1 (Casein kinase II subunit alpha) inhibits M0R8S8 [HPRD, PhosphoSite, SIGNOR, iPTMnet, phosphoELM; PMID 10739259, 15147216, 16729963]
Ep300 inhibits M0R8S8 [HPRD, HPRD-phos, SPIKE; PMID 10753971, 19608861]
Signalling regulators without a cited paper, each activates M0R8S8: Mapkapk2 [Cui2007, Wang]; Pak4 [Wang]
Signalling regulators without a cited paper, each acts on M0R8S8: Prkcb, Prkcd, Prkce, Prkcg, Prkx [HPRD, PhosphoSite, phosphoELM]
Esr1 induces transcription of M0R8S8 [ExTRI, HTRIdb; PMID 17938209, 8700510, 18414489]
Binding partners, no direction known: A6ISZ1 [HPRD, SPIKE; PMID 7563062, 16189514]